Aeromonas_bestiarum_S6_bc6_testmultiplegenomes (TheMEMOLab/SalmonMicrobialGenomeAtlas_SMGA): Carbon fixation in photosynthetic organisms
Organism: Aeromonas bestiarum
3 reactions and 3 genes.
The model file names no subsystems; reactions are grouped by the subsystem or pathway that their identifiers have in BiGG, VMH, KEGG or MetaCyc, so a group may be only a fragment of its pathway.

1. D Fructose 6 phosphate D glyceraldehyde 3 phosphate glycolaldehyde transferase, EC 2.2.1.1
   D-Fructose 6-phosphate + Glyceraldehyde 3-phosphate <-> D-Xylulose 5-phosphate + D-Erythrose 4-phosphate  (cytosol)
   Genes: Aeromonas_bestiarum_S6_bc6__testmultiplegenomes.RAST.CDS.2395

2. Sedoheptulose 1 7 bisphosphate D glyceraldehyde 3 phosphate lyase, EC 4.1.2.-, 4.1.2.13
   Sedoheptulose 1,7-bisphosphate <-> Dihydroxyacetone phosphate + D-Erythrose 4-phosphate  (cytosol)
   Genes: Aeromonas_bestiarum_S6_bc6__testmultiplegenomes.RAST.CDS.2839

3. ATP D ribulose 5 phosphate 1 phosphotransferase, EC 2.7.1.19
   ATP + D-Ribulose 5-phosphate -> H+ + ADP + D-Ribulose 1,5-bisphosphate  (cytosol)
   Genes: Aeromonas_bestiarum_S6_bc6__testmultiplegenomes.RAST.CDS.2635

Genes: Aeromonas_bestiarum_S6_bc6__testmultiplegenomes.RAST.CDS.2395, Aeromonas_bestiarum_S6_bc6__testmultiplegenomes.RAST.CDS.2635, Aeromonas_bestiarum_S6_bc6__testmultiplegenomes.RAST.CDS.2839